A KEGG organism pathway
Organism: Akkermansia biwaensis (Prokaryotes > Bacteria > Verrucomicrobiota > Akkermansia)
Genes are placed on KEGG's reference pathway by orthology. The organism may not use every step.

Reaction sequence 1 (genes listed for only part of it):
1) Malonyl-[acyl-carrier protein] => Malonyl-[acp] methyl ester. Reaction R09543. No gene is listed for this step.
2) Malonyl-[acp] methyl ester => 3-Ketoglutaryl-[acp] methyl ester. Malonyl-[acp] methyl ester + Malonyl-[acyl-carrier protein] <=> 3-Ketoglutaryl-[acp] methyl ester + CO2 + Acyl-carrier protein (R10115, EC 2.3.1.179). Catalysed by 3-oxoacyl-[acyl-carrier-protein] synthase II: Abiwalacus_04190.
3) 3-Ketoglutaryl-[acp] methyl ester => 3-Hydroxyglutaryl-[acp] methyl ester. 3-Ketoglutaryl-[acp] methyl ester + NADPH + H+ <=> 3-Hydroxyglutaryl-[acp] methyl ester + NADP+ (R10116, EC 1.1.1.100). Catalysed by 3-oxoacyl-[acyl-carrier protein] reductase: Abiwalacus_03970, fabG (Abiwalacus_11550).
4) 3-Hydroxyglutaryl-[acp] methyl ester => Enoylglutaryl-[acp] methyl ester. Reaction R10117. No gene is listed for this step.
5) Enoylglutaryl-[acp] methyl ester => Glutaryl-[acp] methyl ester. Enoylglutaryl-[acp] methyl ester + NADPH + H+ <=> Glutaryl-[acp] methyl ester + NADP+ (R10118, EC 1.3.1.10). Catalysed by enoyl-[acyl-carrier protein] reductase I: Abiwalacus_00990.
6) Glutaryl-[acp] methyl ester => 3-Ketopimeloyl-[acp] methyl ester. Glutaryl-[acp] methyl ester + Malonyl-[acyl-carrier protein] <=> 3-Ketopimeloyl-[acp] methyl ester + CO2 + Acyl-carrier protein (R10119, EC 2.3.1.179). Catalysed by 3-oxoacyl-[acyl-carrier-protein] synthase II: Abiwalacus_04190.
7) 3-Ketopimeloyl-[acp] methyl ester => 3-Hydroxypimeloyl-[acp] methyl ester. 3-Ketopimeloyl-[acp] methyl ester + NADPH + H+ <=> 3-Hydroxypimeloyl-[acp] methyl ester + NADP+ (R10120, EC 1.1.1.100). Catalysed by 3-oxoacyl-[acyl-carrier protein] reductase: Abiwalacus_03970, fabG.
8) 3-Hydroxypimeloyl-[acp] methyl ester => Enoylpimeloyl-[acp] methyl ester. Reaction R10121. No gene is listed for this step.
9) Enoylpimeloyl-[acp] methyl ester => Pimeloyl-[acyl-carrier protein] methyl ester. Enoylpimeloyl-[acp] methyl ester + NADPH + H+ <=> Pimeloyl-[acyl-carrier protein] methyl ester + NADP+ (R10122, EC 1.3.1.10). Catalysed by enoyl-[acyl-carrier protein] reductase I: Abiwalacus_00990.
10) Pimeloyl-[acyl-carrier protein] methyl ester => Pimeloyl-[acyl-carrier protein]. Reaction R09725. No gene is listed for this step.

Reaction sequence 2 (genes listed for only part of it):
1) Pimeloyl-[acyl-carrier protein] => 8-Amino-7-oxononanoate. Reaction R10124. No gene is listed for this step.
2) New starting compound: Pimeloyl-CoA => 8-Amino-7-oxononanoate. Reaction R03210. No gene is listed for this step.
3) 8-Amino-7-oxononanoate => 7,8-Diaminononanoate. S-Adenosyl-L-methionine + 8-Amino-7-oxononanoate <=> S-Adenosyl-4-methylthio-2-oxobutanoate + 7,8-Diaminononanoate (R03231, EC 2.6.1.62). Catalysed by adenosylmethionine---8-amino-7-oxononanoate aminotransferase: bioA (Abiwalacus_13550).
4) 7,8-Diaminononanoate => Dethiobiotin. ATP + 7,8-Diaminononanoate + CO2 <=> ADP + Orthophosphate + Dethiobiotin (R03182, EC 6.3.3.3). Catalysed by dethiobiotin synthetase: bioD (Abiwalacus_14530).
5) Dethiobiotin => Biotin. Dethiobiotin + Sulfur donor + 2 S-Adenosyl-L-methionine + 2 e- + 2 H+ <=> Biotin + 2 L-Methionine + 2 5'-Deoxyadenosine (R01078, EC 2.8.1.6). Catalysed by biotin synthase: bioB (Abiwalacus_13560).

Further reactions:
- 8-Amino-7-(carboxyamino)nonanoate => Dethiobiotin. 8-Amino-7-(carboxyamino)nonanoate + ATP <=> Dethiobiotin + ADP + Orthophosphate (R12934, EC 6.3.3.3). Catalysed by dethiobiotin synthetase: bioD.

This pathway is Biotin metabolism - Akkermansia biwaensis.
KEGG pathway abiw00780
Class: Metabolism > Metabolism of cofactors and vitamins
